Organism: Nitrosopumilus maritimus SCM1. Proteins placed by automatic annotation (unreviewed entries).

Sub-pathway: L-homoserine from L-aspartate
Step 1 of 3: aspartate kinase (EC 2.7.2.4). Genes: Nmar_1754 (A9A2X3)
  L-aspartate + ATP = 4-phospho-L-aspartate + ADP [RHEA:23776]

Not placed at a step:
Other members. Genes: Nmar_0696 (A9A4A3), Nmar_1586 (A9A604)

Pathway: L-methionine biosynthesis via de novo pathway (amino-acid biosynthesis) in Nitrosopumilus maritimus SCM1.
